One subsystem of EMBL GEMs Treponema bryantii NK4A124, a genome-scale metabolic model of Treponema bryantii NK4A124: 10 reactions and 6 genes.
The model file names no subsystems; reactions are grouped by the subsystem or pathway that their identifiers have in BiGG, VMH, KEGG or MetaCyc, so a group may be only a fragment of its pathway.

reaction | equation | compartment | EC | gene rule | PMID
Arginase | L-Arginine + H2O → Urea + L Ornithine | cytosol | 3.5.3.1 | WP_022933118.1 | -
Ornithine carbamoyltransferase | Carbamoyl phosphate + L Ornithine ⇌ L-Citrulline + H+ + Phosphate | cytosol | 2.1.3.3 | - | -
Dihydroxy acid dehydratase  2 3 dihydroxy 3 methylpentanoate | (R)-2,3-Dihydroxy-3-methylpentanoate → H2O + R 2 Oxo 3 methylpentanoate | cytosol | - | WP_022931151.1 | -
Isoleucine dehydrogenase | H2O + L-Isoleucine + NAD+ ⇌ H+ + NADH + Ammonium + R 2 Oxo 3 methylpentanoate | cytosol | 1.4.1.20, 1.4.1.9 | - | -
Imidazole glycerol 3 phosphate synthase | L-Glutamine + 5-[(5-phospho-1-deoxyribulos-1-ylamino)methylideneamino]-1-(5-phosphoribosyl)imidazole-4-carboxamide → 5-Amino-1-(5-Phospho-D-ribosyl)imidazole-4-carboxamide + D-erythro-1-(Imidazol-4-yl)glycerol 3-phosphate + L-Glutamate + 2 H+ | cytosol | 2.4.2.-, 4.1.3.-, 4.3.2. | WP_022933195.1 | -
Histidinol phosphate transaminase | L-Glutamate + 3-(Imidazol-4-yl)-2-oxopropyl phosphate → 2-Oxoglutarate + H+ + L-Histidinol phosphate | cytosol | 2.6.1.9 | WP_027727186.1 | -
Imidazolonepropionase | H2O + 4-Imidazolone-5-propanoate → N-Formimidoyl-L-glutamate | cytosol | 3.5.2, 3.5.2.7 | - | -
Phosphoribosyl AMP cyclohydrolase | H+ + H2O + 1-(5-Phosphoribosyl)-AMP → 1-(5-Phosphoribosyl)-5-[(5-phosphoribosylamino)methylideneamino]imidazole-4-carboxamide | cytosol | 3.5.4.19 | WP_022930994.1 | -
O succinylhomoserine lyase  methanethiol | O-Succinyl-L-homoserine + Methanethiol → H+ + L-Methionine + Succinate | cytosol | 4.2.99.9 | - | -
Tryptophanase  L cysteine | L-Cysteine + H2O → H+ + Hydrogen sulfide + Ammonium + Pyruvate | cytosol | 4.4.1.1, 4.4.1.28, 4.4.1.8 | WP_022932512.1 | -

Subsystem: Amino acids and related molecules